Clusters of the STRING functional association network
Organism: Mesomycoplasma hyorhinis

Mtb iron assimilation by chelation, and Peptidase M24: AOD25051.1, AOD25052.1, AOD25053.1, AOD25054.1, AOD25147.1, pepP, AOD25159.1, AOD25160.1, AOD25210.1, AOD25211.1, AOD25212.1, AOD25574.1, AOD25575.1
Mtb iron assimilation by chelation: pepP, AOD25159.1, AOD25160.1, AOD25210.1, AOD25211.1, AOD25212.1
Mtb iron assimilation by chelation, and Peptidase S8, subtilisin, Ser-active site: AOD25051.1, AOD25052.1, AOD25053.1, AOD25054.1, AOD25147.1
Glycerophospholipid metabolism, and MFS transporter superfamily: gpsA, ugpQ, AOD25327.1, glpD, AOD25330.1, pacL, AOD25434.1, plsY
DNA methylase, and Helicase/UvrB, N-terminal: AOD25185.1, AOD25186.1, AOD25187.1, AOD25188.1, AOD25189.1, AOD25190.1
Ribosomal protein S13-like, H2TH, and Structural constituent of ribosome: rplQ, rpsM, AOD25397.1, rplR, rplE
Mixed, incl. Peptidase S8, subtilisin, Ser-active site, and Transmembrane: AOD25143.1, AOD25144.1, AOD25145.1, AOD25146.1, AOD25148.1, AOD25149.1, AOD25150.1
